Acarbose and validamycin biosynthesis - Methylococcus mesophilus
KEGG pathway mmeo00525
Organism: Methylococcus mesophilus (Prokaryotes > Bacteria > other Gammaproteobacteria > Methylococcus)
Projected from a reference pathway through KEGG orthologs, so not all of it need apply to this organism.
Class: Metabolism > Biosynthesis of other secondary metabolites

Reactions
  D-Glucose 1-phosphate => dTDP-glucose. dTTP + D-Glucose 1-phosphate <=> Diphosphate + dTDP-glucose (R02328, EC 2.7.7.24). Catalysed by glucose-1-phosphate thymidylyltransferase: rfbA (OOT43_03515).
  dTDP-glucose => dTDP-4-oxo-6-deoxy-D-glucose. dTDP-glucose <=> dTDP-4-oxo-6-deoxy-D-glucose + H2O (R06513, EC 4.2.1.46). Catalysed by dTDP-glucose 4,6-dehydratase: rfbB (OOT43_03520).
